Organism: Chimaeribacter californicus. Proteins placed by automatic annotation (unreviewed entries).

Member: D-alanine--D-alanine ligase (EC 6.3.2.4). Genes: ddl (CYR55_19335, A0A2N5DXG5), ddl (CYR55_03715, A0A2N5EES3)
  2 D-alanine + ATP = D-alanyl-D-alanine + ADP + phosphate + H(+) [RHEA:11224]
Member: UDP-N-acetylmuramate dehydrogenase (EC 1.3.1.98). Genes: murB (CYR55_22440, A0A2N5DTX2)
  UDP-N-acetyl-alpha-D-muramate + NADP(+) = UDP-N-acetyl-3-O-(1-carboxyvinyl)-alpha-D-glucosamine + NADPH + H(+) [RHEA:12248]
Member: glutamate racemase (EC 5.1.1.3). Genes: murI (CYR55_16920, A0A2N5E0E7)
  L-glutamate = D-glutamate [RHEA:12813]
Member: UDP-N-acetylmuramoyl-L-alanine--D-glutamate ligase (EC 6.3.2.9). Genes: murD (CYR55_03735, A0A2N5EEU3)
  UDP-N-acetyl-alpha-D-muramoyl-L-alanine + D-glutamate + ATP = UDP-N-acetyl-alpha-D-muramoyl-L-alanyl-D-glutamate + ADP + phosphate + H(+) [RHEA:16429]
Member: UDP-N-acetylglucosamine 1-carboxyvinyltransferase (EC 2.5.1.7). Genes: murA (CYR55_18870, A0A2N5DXW4)
  phosphoenolpyruvate + UDP-N-acetyl-alpha-D-glucosamine = UDP-N-acetyl-3-O-(1-carboxyvinyl)-alpha-D-glucosamine + phosphate [RHEA:18681]
Member: UDP-N-acetylmuramate--L-alanine ligase (EC 6.3.2.8). Genes: murC (CYR55_03720, A0A2N5EFD1)
  UDP-N-acetyl-alpha-D-muramate + L-alanine + ATP = UDP-N-acetyl-alpha-D-muramoyl-L-alanine + ADP + phosphate + H(+) [RHEA:23372]
Member: UDP-N-acetylmuramoyl-L-alanyl-D-glutamate--2,6-diaminopimelate ligase (EC 6.3.2.13). Genes: murE (CYR55_03750, A0A2N5EET2)
  UDP-N-acetyl-alpha-D-muramoyl-L-alanyl-D-glutamate + meso-2,6-diaminopimelate + ATP = UDP-N-acetyl-alpha-D-muramoyl-L-alanyl-gamma-D-glutamyl-meso-2,6-diaminopimelate + ADP + phosphate + H(+) [RHEA:23676]
Member: peptidoglycan glycosyltransferase (EC 2.4.99.28). Genes: CYR55_12745 (A0A2N5E4D4), mrdB (CYR55_08550, A0A2N5EA64), mrcB (CYR55_03475, A0A2N5EEM4), ftsW (CYR55_03730, A0A2N5EES7), mtgA (CYR55_04810, A0A2N5EFI0)
  [GlcNAc-(1->4)-Mur2Ac(oyl-L-Ala-gamma-D-Glu-L-Lys-D-Ala-D-Ala)](n)-di-trans,octa-cis-undecaprenyl diphosphate + beta-D-GlcNAc-(1->4)-Mur2Ac(oyl-L-Ala-gamma-D-Glu-L-Lys-D-Ala-D-Ala)-di-trans,octa-cis-undecaprenyl diphosphate = [GlcNAc-(1->4)-Mur2Ac(oyl-L-Ala-gamma-D-Glu-L-Lys-D-Ala-D-Ala)](n+1)-di-trans,octa-cis-undecaprenyl diphosphate + di-trans,octa-cis-undecaprenyl diphosphate + H(+) [RHEA:23708]
Member: UDP-N-acetylmuramoyl-tripeptide--D-alanyl-D-alanine ligase (EC 6.3.2.10). Genes: murF (CYR55_03745, A0A2N5EES6)
  D-alanyl-D-alanine + UDP-N-acetyl-alpha-D-muramoyl-L-alanyl-gamma-D-glutamyl-meso-2,6-diaminopimelate + ATP = UDP-N-acetyl-alpha-D-muramoyl-L-alanyl-gamma-D-glutamyl-meso-2,6-diaminopimeloyl-D-alanyl-D-alanine + ADP + phosphate + H(+) [RHEA:28374]
Member: phospho-N-acetylmuramoyl-pentapeptide-transferase (EC 2.7.8.13). Genes: mraY (CYR55_03740, A0A2N5EER4)
  UDP-N-acetyl-alpha-D-muramoyl-L-alanyl-gamma-D-glutamyl-meso-2,6-diaminopimeloyl-D-alanyl-D-alanine + di-trans,octa-cis-undecaprenyl phosphate = di-trans,octa-cis-undecaprenyl diphospho-N-acetyl-alpha-D-muramoyl-L-alanyl-D-glutamyl-meso-2,6-diaminopimeloyl-D-alanyl-D-alanine + UMP [RHEA:28386]
Member: undecaprenyldiphospho-muramoylpentapeptide beta-N-acetylglucosaminyltransferase (EC 2.4.1.227). Genes: murG (CYR55_03725, A0A2N5EES5)
  di-trans,octa-cis-undecaprenyl diphospho-N-acetyl-alpha-D-muramoyl-L-alanyl-D-glutamyl-meso-2,6-diaminopimeloyl-D-alanyl-D-alanine + UDP-N-acetyl-alpha-D-glucosamine = di-trans,octa-cis-undecaprenyl diphospho-[N-acetyl-alpha-D-glucosaminyl-(1->4)]-N-acetyl-alpha-D-muramoyl-L-alanyl-D-glutamyl-meso-2,6-diaminopimeloyl-D-alanyl-D-alanine + UDP + H(+) [RHEA:31227]
Other members. Genes: CYR55_18480 (A0A2N5DYB4), CYR55_17360 (A0A2N5DZR6), CYR55_11715 (A0A2N5E6A7), CYR55_09895 (A0A2N5E6Z8), mviN (CYR55_10800, A0A2N5E7E4), mrdA (CYR55_08555, A0A2N5EA37), CYR55_08540 (A0A2N5EA39), CYR55_06625 (A0A2N5EBM6), ftsI (CYR55_03755, A0A2N5EEW1), CYR55_00405 (A0A2N5EFM4), CYR55_01745 (A0A2N5EGB0), CYR55_02360 (A0A2N5EGN4), mrdA (CYR55_02960, A0A2N5EGW5), ftsI (CYR55_02955, A0A2N5EH31)

Pathway: peptidoglycan biosynthesis (cell wall biogenesis) in Chimaeribacter californicus.
